Organism: Parabacteroides goldsteinii dnLKV18. Proteins placed by automatic annotation (unreviewed entries).

Member: fructose-bisphosphatase (EC 3.1.3.11). Genes: fbp (C803_02966, S0GSD3)
  beta-D-fructose 1,6-bisphosphate + H2O = beta-D-fructose 6-phosphate + phosphate [RHEA:11064]
Member: glucose-6-phosphate isomerase (EC 5.3.1.9). Genes: pgi (C803_04652, S0GFM5)
  alpha-D-glucose 6-phosphate = beta-D-fructose 6-phosphate [RHEA:11816]
Member: triose-phosphate isomerase (EC 5.3.1.1). Genes: tpiA (C803_04869, S0GNE2)
  D-glyceraldehyde 3-phosphate = dihydroxyacetone phosphate [RHEA:18585]
Member: phosphoenolpyruvate carboxykinase (ATP) (EC 4.1.1.49). Genes: pckA (C803_03478, S0GGV1)
  oxaloacetate + ATP = phosphoenolpyruvate + ADP + CO2 [RHEA:18617]

Pathway: gluconeogenesis (carbohydrate biosynthesis) in Parabacteroides goldsteinii dnLKV18.
